A KEGG organism pathway
Organism: Anoxybacillus sp. PDR2 (Prokaryotes > Bacteria > Bacilli > Anoxybacillus)
Projected from a reference pathway through KEGG orthologs, so not all of it need apply to this organism.

Reaction sequence 1 (genes listed for only part of it)
1. D-Glucose 1-phosphate => UDP-glucose. UTP + D-Glucose 1-phosphate <=> Diphosphate + UDP-glucose (R00289, EC 2.7.7.9). Catalysed by UTP--glucose-1-phosphate uridylyltransferase: galU (GRQ40_02075).
2. UDP-glucose => Amylose. Reaction R00292. No gene is listed for this step.
3. From the substrate of step 1: D-Glucose 1-phosphate => ADP-glucose. ATP + D-Glucose 1-phosphate <=> Diphosphate + ADP-glucose (R00948, EC 2.7.7.27). Catalysed by glucose-1-phosphate adenylyltransferase: GRQ40_15185, GRQ40_15190.
4. ADP-glucose => Amylose. ADP-glucose + Amylose <=> ADP + Amylose (R02421, EC 2.4.1.21). Catalysed by starch synthase: glgA (GRQ40_15180).
5. Amylose <=> Starch (R02110, EC 2.4.1.18). Catalysed by 1,4-alpha-glucan branching enzyme: glgB (GRQ40_15195).

Reaction sequence 2
1. Starch => D-Glucose 1-phosphate. Starch + Orthophosphate <=> Amylose + D-Glucose 1-phosphate (R02111, EC 2.4.1.1). Catalysed by glycogen phosphorylase: glgP (GRQ40_15175); pullulanase: pulA (GRQ40_14870).
2. D-Glucose 1-phosphate <=> D-Glucose 6-phosphate (R08639, EC 5.4.2.2). Catalysed by phosphoglucomutase: GRQ40_03355.

Further reactions
- D-Glucose => D-Glucose 6-phosphate. ATP + D-Glucose <=> ADP + D-Glucose 6-phosphate (R00299, EC 2.7.1.2). Catalysed by glucokinase: GRQ40_12985.
- D-Glucose 6-phosphate <=> D-Fructose 6-phosphate (R00771, EC 5.3.1.9). Catalysed by glucose-6-phosphate isomerase: GRQ40_15380.
- alpha,alpha-Trehalose => alpha,alpha'-Trehalose 6-phosphate. alpha,alpha-Trehalose + Protein N(pi)-phospho-L-histidine <=> alpha,alpha'-Trehalose 6-phosphate + Protein histidine (R02780, EC 2.7.1.201). Catalysed by sugar PTS system EIIA component: GRQ40_08595, GRQ40_08600.
- Starch <=> Dextrin + Maltose (R02112, EC 3.2.1.133). Catalysed by cyclomaltodextrinase / maltogenic alpha-amylase / neopullulanase: GRQ40_03980.
- Maltose => D-Glucose. Maltose + H2O <=> 2 D-Glucose (R00028, EC 3.2.1.20). Catalysed by alpha-glucosidase: GRQ40_03540, GRQ40_04005.
- Maltose => Maltose 6'-phosphate. Protein N(pi)-phospho-L-histidine + Maltose <=> Protein histidine + Maltose 6'-phosphate (R04111, EC 2.7.1.208). Catalysed by sugar PTS system EIIA component: GRQ40_08595, GRQ40_08600.
- Dextrin => D-Glucose. Dextrin + H2O <=> D-Glucose + Dextrin (R01791, EC 3.2.1.10). Catalysed by oligo-1,6-glucosidase: GRQ40_03345, GRQ40_17915.
- Starch <=> Cyclomaltodextrin (R11260, EC 2.4.1.19). Catalysed by cyclomaltodextrin glucanotransferase: GRQ40_08955.
- Cyclomaltodextrin => Maltodextrin. Cyclomaltodextrin + H2O <=> Maltodextrin (R03122, EC 3.2.1.54). Catalysed by cyclomaltodextrinase / maltogenic alpha-amylase / neopullulanase: GRQ40_03980.
- Maltodextrin => Maltose. Maltodextrin + H2O <=> Maltose (R11262, EC 3.2.1.133). Catalysed by cyclomaltodextrinase / maltogenic alpha-amylase / neopullulanase: GRQ40_03980.
- Sucrose => D-Glucose + D-Fructose. Sucrose + H2O <=> D-Fructose + D-Glucose (R00801, EC 3.2.1.10, 3.2.1.20). Catalysed by oligo-1,6-glucosidase: GRQ40_03345, GRQ40_17915; alpha-glucosidase: GRQ40_03540, GRQ40_04005.
- D-Fructose => D-Fructose 6-phosphate. ATP + D-Fructose <=> ADP + D-Fructose 6-phosphate (R00760, EC 2.7.1.4). Catalysed by fructokinase: GRQ40_17335.
- Sucrose => Sucrose 6-phosphate. Sucrose + Protein N(pi)-phospho-L-histidine <=> Sucrose 6-phosphate + Protein histidine (R00811, EC 2.7.1.211). Catalysed by sucrose PTS system EIIBCA or EIIBC component: GRQ40_07125.
- Isomaltose => D-Glucose. Isomaltose + H2O <=> alpha-D-Glucose + D-Glucose (R01718, EC 3.2.1.10). Catalysed by oligo-1,6-glucosidase: GRQ40_03345, GRQ40_17915.

The pathway described above: Starch and sucrose metabolism - Anoxybacillus sp. PDR2
KEGG pathway and00500
Class: Metabolism > Carbohydrate metabolism

Modules complete in this genome
- Glycogen biosynthesis, glucose-1P => glycogen/starch (M00854)
